Organism: Corynebacterium uterequi. Proteins placed by automatic annotation (unreviewed entries).

Other members. Genes: pmt (CUTER_03515, A0A0G3HBD7)

Pathway: protein glycosylation (protein modification) in Corynebacterium uterequi.
